Siroheme biosynthesis in Pantoea alhagi

Class: Porphyrin-containing compound metabolism. Proteins placed by automatic annotation (unreviewed entries).

Sub-pathway: precorrin-2 from uroporphyrinogen III
Step 1 of 1: uroporphyrinogen-III C-methyltransferase (EC 2.1.1.107); precorrin-2 dehydrogenase (EC 1.3.1.76); sirohydrochlorin ferrochelatase (EC 4.99.1.4). Genes: cysG (B1H58_11555, A0A1W6B688)
  uroporphyrinogen III + 2 S-adenosyl-L-methionine = precorrin-2 + 2 S-adenosyl-L-homocysteine + H(+) [RHEA:32459]
  precorrin-2 + NAD(+) = sirohydrochlorin + NADH + 2 H(+) [RHEA:15613]
  siroheme + 2 H(+) = sirohydrochlorin + Fe(2+) [RHEA:24360]
Step 1 of 1: uroporphyrinogen-III C-methyltransferase (EC 2.1.1.107); sirohydrochlorin ferrochelatase (EC 4.99.1.4); precorrin-2 dehydrogenase (EC 1.3.1.76). Genes: cysG (B1H58_05870, A0A1W6B3E3)
  uroporphyrinogen III + 2 S-adenosyl-L-methionine = precorrin-2 + 2 S-adenosyl-L-homocysteine + H(+) [RHEA:32459]
  siroheme + 2 H(+) = sirohydrochlorin + Fe(2+) [RHEA:24360]
  precorrin-2 + NAD(+) = sirohydrochlorin + NADH + 2 H(+) [RHEA:15613]

Not placed at a step:
Other members. Genes: B1H58_18470 (A0A1W6B9N6)
